A KEGG organism pathway
Organism: Deinococcus proteolyticus (Prokaryotes > Bacteria > Deinococcota > Deinococcus)
Genes are placed on KEGG's reference pathway by orthology. The organism may not use every step.

Reaction sequence 1 (genes listed for only part of it)
Step 1: Propanoyl-CoA => (S)-Methylmalonyl-CoA. Reaction R01859. No gene is listed for this step.
Step 2: (S)-Methylmalonyl-CoA <=> (R)-Methylmalonyl-CoA. (R)-Methylmalonyl-CoA <=> (S)-Methylmalonyl-CoA (R02765, EC 5.1.99.1). Catalysed by methylmalonyl-CoA/ethylmalonyl-CoA epimerase: Deipr_0598.
Step 3: (R)-Methylmalonyl-CoA <=> Succinyl-CoA (R00833, EC 5.4.99.2). Catalysed by methylmalonyl-CoA mutase: Deipr_2012.

Further reactions
* Propanoyl-CoA <=> Propionyladenylate. Propionyladenylate + CoA <=> AMP + Propanoyl-CoA (R00926, EC 6.2.1.1). Catalysed by acetyl-CoA synthetase: Deipr_1530, Deipr_1344, Deipr_0606.
* Propionyladenylate <=> Propanoate. ATP + Propanoate <=> Diphosphate + Propionyladenylate (R01354, EC 6.2.1.1). Catalysed by acetyl-CoA synthetase: Deipr_1530, Deipr_1344, Deipr_0606.
* Propanoyl phosphate <=> Propanoyl-CoA. Propanoyl-CoA + Orthophosphate <=> Propanoyl phosphate + CoA (R00921, EC 2.3.1.8). Catalysed by phosphate acetyltransferase: Deipr_0245.
* Thiamin diphosphate + 2-Oxobutanoate => 2-(alpha-Hydroxypropyl)thiamine diphosphate. 2-Oxobutanoate + Thiamin diphosphate <=> 2-(alpha-Hydroxypropyl)thiamine diphosphate + CO2 (R10996, EC 1.2.4.4). Catalysed by 2-oxoisovalerate dehydrogenase E1 component subunit alpha: Deipr_1972; 2-oxoisovalerate dehydrogenase E1 component subunit beta: Deipr_1971.
* 2-(alpha-Hydroxypropyl)thiamine diphosphate + Enzyme N6-(lipoyl)lysine <=> Enzyme N6-(S-propyldihydrolipoyl)lysine + Thiamin diphosphate (R10997, EC 1.2.4.4). Catalysed by 2-oxoisovalerate dehydrogenase E1 component subunit alpha: Deipr_1972; 2-oxoisovalerate dehydrogenase E1 component subunit beta: Deipr_1971.
* Enzyme N6-(S-propyldihydrolipoyl)lysine => Enzyme N6-(dihydrolipoyl)lysine + Propanoyl-CoA. Propanoyl-CoA + Enzyme N6-(dihydrolipoyl)lysine <=> CoA + Enzyme N6-(S-propyldihydrolipoyl)lysine (R10998, EC 2.3.1.168). Catalysed by 2-oxoisovalerate dehydrogenase E2 component (dihydrolipoyl transacylase): Deipr_1970.
* Enzyme N6-(dihydrolipoyl)lysine => Enzyme N6-(lipoyl)lysine. Enzyme N6-(dihydrolipoyl)lysine + NAD+ <=> Enzyme N6-(lipoyl)lysine + NADH + H+ (R07618, EC 1.8.1.4). Catalysed by dihydrolipoyl dehydrogenase: Deipr_0027, Deipr_2271.
* Propanoate <=> Propanoyl phosphate. ATP + Propanoate <=> ADP + Propanoyl phosphate (R01353, EC 2.7.2.1). Catalysed by acetate kinase: Deipr_0244.
* Propenoyl-CoA => Propanoyl-CoA. Propanoyl-CoA + NADP+ <=> Propenoyl-CoA + NADPH + H+ (R00919, EC 1.3.1.-). Catalysed by acrylyl-CoA reductase (NADPH): Deipr_1000.
* Acetyl-CoA => Malonyl-CoA. ATP + Acetyl-CoA + HCO3- <=> ADP + Orthophosphate + Malonyl-CoA (R00742, EC 6.4.1.2). Catalysed by acetyl-CoA carboxylase, biotin carboxylase subunit: Deipr_1352; acetyl-CoA carboxylase carboxyl transferase subunit alpha: Deipr_1629; acetyl-CoA carboxylase carboxyl transferase subunit beta: Deipr_1630; acetyl-CoA carboxylase biotin carboxyl carrier protein: Deipr_1353.
* Succinate <=> Succinyl-CoA. ATP + Succinate + CoA <=> ADP + Orthophosphate + Succinyl-CoA (R00405, EC 6.2.1.5). Catalysed by succinyl-CoA synthetase alpha subunit: Deipr_0965; succinyl-CoA synthetase beta subunit: Deipr_0966.
* 2-Hydroxybutanoic acid <=> 2-Oxobutanoate. 2-Hydroxybutanoic acid + NAD+ <=> 2-Oxobutanoate + NADH + H+ (R01000, EC 1.1.1.27). Catalysed by L-lactate dehydrogenase: Deipr_1978.

The pathway described above: Propanoate metabolism - Deinococcus proteolyticus
KEGG pathway dpt00640
Class: Metabolism > Carbohydrate metabolism
